Fatty acid beta-oxidation in Kitasatospora xanthocidica

Class: Lipid metabolism. Proteins placed by automatic annotation (unreviewed entries).

Member: 3-hydroxyacyl-CoA dehydrogenase (EC 1.1.1.35). Genes: DR950_14740 (A0A372ZSI2), DR950_32075 (A0A373A1W2)
  a (3S)-3-hydroxyacyl-CoA + NAD(+) = a 3-oxoacyl-CoA + NADH + H(+) [RHEA:22432]
